# Lipid metabolism > glycerolipid synthesis > phosphatidylcholine

Organism: Chondrus crispus
Source: MapMan bin assignment (Mercator4 X4, Ensembl Plants 39)

Lipid metabolism > glycerolipid synthesis > phosphatidylcholine > methylation pathway (2):
- CHC_T00008258001 (Phosphatidylethanolamine N-methyltransferase)
- CHC_T00009046001 (Phosphatidylethanolamine N-methyltransferase)

Lipid metabolism > glycerolipid synthesis > phosphatidylcholine > acyl-CoA:lysophosphatidylcholine acyltransferase (1):
CHC_T00008526001

Identifier: 5.2.3
Parent bin: Lipid metabolism > glycerolipid synthesis
Child terms with annotated genes: Lipid metabolism > glycerolipid synthesis > phosphatidylcholine > methylation pathway (2); Lipid metabolism > glycerolipid synthesis > phosphatidylcholine > acyl-CoA:lysophosphatidylcholine acyltransferase (1)
